Hexose metabolism in Hydrogenophaga aromaticivorans

Class: Carbohydrate metabolism. Proteins placed by automatic annotation (unreviewed entries).

Member: aldose 1-epimerase (EC 5.1.3.3). Genes: F3K02_24155 (A0A7Y8H0M0)
  alpha-D-glucose = beta-D-glucose [RHEA:10264]
